NAD biosynthesis I (from aspartate)

Organism: Triticum timopheevii subsp. timopheevii
Source: Plant Reactome R-TTI-1119384

Inferred computationally, by protein orthology, from the curated rice pathway; names of forms and residue numbers follow that pathway's proteins.

Parent pathway: Cofactor biosyntheses

Steps, following the curated links (steps without a link are placed after those that make their inputs):

Step 1. O2+L-aspartate->H2O2+iminoaspartate
Reaction: L-Asp [cytosol] + O2 [cytosol] -> iminoaspartate [cytoplasm] + H2O2 [cytosol]
Catalysed by: Homologues of L-aspartate oxidase 1 (LOC_OS02G04170.1) [cytosol], oxidoreductase activity, acting on the CH-NH2 group of donors, oxygen as acceptor (EC 1.4.3)
Where:
  L-Asp = L-aspartate(1-)
  iminoaspartate = iminoaspartic acid
  Homologues of L-aspartate oxidase 1 (LOC_OS02G04170.1) = any of Tritim_EIv0.3_1287420, Tritim_EIv0.3_0817560
Leads to: step 2

Step 2. iminoaspartate+dihydroxy-acetone-phosphate->quinolinate+H2O+phosphate
Reaction: iminoaspartate [cytoplasm] + DHAP [cytosol] -> 2 H2O [cytosol] + Pi [cytosol] + QUIN [cytosol]
Catalysed by: Homologues of Fe-S metabolism associated domain containing protein (LOC_OS12G19304.1) [cytosol], quinolinate synthetase A activity
Where:
  DHAP = glycerone phosphate(2-)
  QUIN = quinolinate(2-)
  Homologues of Fe-S metabolism associated domain containing protein (LOC_OS12G19304.1) = any of Tritim_EIv0.3_0940890, Tritim_EIv0.3_1063050
Leads to: step 3

Step 3. Nicotinate-nucleotide pyrophosphorylase (carboxylating)
Reaction: PRPP + QUIN -> CO2 + PPi + NAMN
Compartment: cytosol
Catalysed by: Homologues of nicotinate-nucleotide pyrophosphorylase (LOC_OS09G38060.1), nicotinate-nucleotide diphosphorylase (carboxylating) activity (EC 2.4.2.19)
Where:
  PRPP = 5-O-phosphonato-alpha-D-ribofuranosyl diphosphate(5-)
  NAMN = nicotinate D-ribonucleotide(2-)
  Homologues of nicotinate-nucleotide pyrophosphorylase (LOC_OS09G38060.1) = any of Tritim_EIv0.3_0991750, Tritim_EIv0.3_1116670

Step 4. NAD(+) synthetase (glutamine-hydrolysing)
Reaction: ATP + H2O + L-Gln + NAAD -> AMP + L-Glu + NAD+ + PPi
Compartment: cytosol
Catalysed by: Homologues of glutamine-dependent NAD (LOC_OS07G07260.1), NAD+ synthase (glutamine-hydrolyzing) activity (EC 6.3.5.1)
Where:
  L-Gln = L-glutamine zwitterion
  NAAD = deamido-NAD(2-)
  L-Glu = L-glutamate(1-)
  Homologues of glutamine-dependent NAD (LOC_OS07G07260.1) = any of Tritim_EIv0.3_0573180, Tritim_EIv0.3_0470250

Genes (8): Tritim_EIv0.3_0470250, Tritim_EIv0.3_0573180, Tritim_EIv0.3_0817560, Tritim_EIv0.3_0940890, Tritim_EIv0.3_0991750, Tritim_EIv0.3_1063050, Tritim_EIv0.3_1116670, Tritim_EIv0.3_1287420